Organism: Muribaculum gordoncarteri. Proteins placed by automatic annotation (unreviewed entries).

Sub-pathway: protein N(6)-(lipoyl)lysine from lipoate
Step 1 of 2: lipoate--protein ligase (EC 6.3.1.20). Genes: E7746_04450 (A0A4V1D1H1)
  L-lysyl-[lipoyl-carrier protein] + (R)-lipoate + ATP = N(6)-[(R)-lipoyl]-L-lysyl-[lipoyl-carrier protein] + AMP + diphosphate + H(+) [RHEA:49288]

Pathway: protein lipoylation via exogenous pathway (protein modification) in Muribaculum gordoncarteri.
